Polypeptide chain elongation in Winkia neuii

Class: Protein biosynthesis. Proteins placed by automatic annotation (unreviewed entries).

Other members. Genes: efp (CYJ19_09140, A0A2I1ILA8)
